AGORA2 Escherichia sp 3 2 53FAA: Beta-alanine metabolism
Organism: Escherichia sp 3 2 53FAA
3 reactions and 3 genes.

reaction | equation | compartment | EC | gene rule | PMID
Aminobutyraldehyde Dehydrogenase | 4-Aminobutanal + H2O + NAD+ -> 4-Aminobutanoate + 2 H+ + NADH | cytosol | 1.2.1.-, 1.2.1.19, 1.2.1.3 | 469598.5.peg.2569 or 469598.5.peg.4392 | -
4-Aminobutyraldehyde:nad[c]+ oxidoreductase | 4-Aminobutanal + H2O + NADP+ <-> 4-Aminobutanoate + 2 H+ + NADPH | cytosol | 1.2.1.3 | 469598.5.peg.4392 | -
Aspartate 1-Decarboxylase | L-aspartate + H+ -> beta-alanine + CO2 | cytosol | 4.1.1.11, 4.1.1.15 | 469598.5.3920.peg | -

Genes: 469598.5.peg.2569, 469598.5.peg.4392, 469598.5.3920.peg